Transport, Outer Membrane Porin in Sporosarcina koreensis S K12
Subsystem of EMBL GEMs Sporosarcina koreensis S K12, a genome-scale metabolic model of Sporosarcina koreensis S K12. It holds 64 reactions and 1 gene.
The model file names no subsystems; reactions are grouped by the subsystem or pathway that their identifiers have in BiGG, VMH, KEGG or MetaCyc, so a group may be only a fragment of its pathway.

1. 23cAMP transport via diffusion (extracellular to periplasm) (23CAMPtex)
   2',3'-Cyclic AMP [extracellular space] <=> 2',3'-Cyclic AMP [periplasm]

2. 23cCMP transport via diffusion (extracellular to periplasm) (23CCMPtex)
   2',3'-Cyclic CMP [extracellular space] <=> 2',3'-Cyclic CMP [periplasm]

3. 23cGMP transport via diffusion (extracellular to periplasm) (23CGMPtex)
   2',3'-Cyclic GMP [extracellular space] <=> 2',3'-Cyclic GMP [periplasm]

4. 23cUMP transport via diffusion (extracellular to periplasm) (23CUMPtex)
   2',3'-Cyclic UMP [extracellular space] <=> 2',3'-Cyclic UMP [periplasm]

5. LalaDgluMdap (tripeptide) transport via diffusion (extracellular to periplasm) (3PEPTtex)
   L-alanine-D-glutamate-meso-2,6-diaminoheptanedioate [extracellular space] <=> L-alanine-D-glutamate-meso-2,6-diaminoheptanedioate [periplasm]

6. Acetoacetate transport via diffusion (extracellular to periplasm) (ACACtex)
   Acetoacetate [extracellular space] <=> Acetoacetate [periplasm]

7. Acetate transport via diffusion (extracellular to periplasm) (ACtex)
   Acetate [extracellular space] <=> Acetate [periplasm]
   Genes: WP_040285845.1

8. GlcNAc-anhMurNAc transport via diffusion (extracellular to periplasm) (ANHGMtex)
   N-Acetyl-D-glucosamine(anhydrous)N-Acetylmuramic acid [extracellular space] <=> N-Acetyl-D-glucosamine(anhydrous)N-Acetylmuramic acid [periplasm]

9. L-arginine transport via diffusion (extracellular to periplasm) (ARGtex)
   L-Arginine [extracellular space] <=> L-Arginine [periplasm]

10. L-aspartate transport via diffusion (extracellular to periplasm) (ASPtex)
   L-Aspartate [extracellular space] <=> L-Aspartate [periplasm]

11. Butyrate transport via diffusion (extracellular to periplasm) (BUTtex)
   Butyrate (n-C4:0) [extracellular space] <=> Butyrate (n-C4:0) [periplasm]
   Genes: WP_040285845.1

12. Calcium (Ca+2) transport via diffusion (extracellular to periplasm) (CA2tex), EC 3.6.3.8
   Calcium [extracellular space] <=> Calcium [periplasm]
   Genes: WP_040285845.1

13. Cadmium (Cd+2) transport via diffusion (extracellular to periplasm) (CD2tex)
   Cadmium [extracellular space] <=> Cadmium [periplasm]
   Genes: WP_040285845.1

14. L-Cysteinylglycine transport via diffusion (extracellular to periplasm) (CGLYtex)
   Cys-Gly [extracellular space] <=> Cys-Gly [periplasm]

15. Chloride (Cl-1) transport via diffusion (extracellular to periplasm) (CLtex)
   Chloride [extracellular space] <=> Chloride [periplasm]
   Genes: WP_040285845.1

16. CO2 transport via diffusion (extracellular to periplasm) (CO2tex)
   CO2 [extracellular space] <=> CO2 [periplasm]
   Genes: WP_040285845.1

17. Cobalt (Co+2) transport via diffusion (extracellular to periplasm) (COBALT2tex)
   Co2+ [extracellular space] <=> Co2+ [periplasm]
   Genes: WP_040285845.1

18. L-carnitine transport via diffusion (extracellular to periplasm) (CRNtex)
   L-Carnitine [extracellular space] <=> L-Carnitine [periplasm]

19. Copper (Cu+2) transport via diffusion (extracellular to periplasm) (CU2tex)
   Cu2+ [extracellular space] <=> Cu2+ [periplasm]
   Genes: WP_040285845.1

20. Decanoate transport via diffusion (extracellular to periplasm) (DCAtex)
   Decanoate (n-C10:0) [extracellular space] <=> Decanoate (n-C10:0) [periplasm]

21. Ethanol transport via diffusion (extracellular to periplasm) (ETOHtex)
   Ethanol [extracellular space] <=> Ethanol [periplasm]
   Genes: WP_040285845.1

22. Iron (II) transport via diffusion (extracellular to periplasm) (FE2tex)
   Fe2+ [extracellular space] <=> Fe2+ [periplasm]
   Genes: WP_040285845.1

23. Iron (III) transport via diffusion (extracellular to periplasm) (FE3tex)
   Fe3+ [extracellular space] <=> Fe3+ [periplasm]
   Genes: WP_040285845.1

24. Formate transport via diffusion (extracellular to periplasm) (FORtex)
   Formate [extracellular space] <=> Formate [periplasm]
   Genes: WP_040285845.1

25. D-glucuronat transport via diffusion (extracellular to periplasm) (GLCURtex)
   D-Glucuronate [extracellular space] <=> D-Glucuronate [periplasm]
   Genes: WP_040285845.1

26. Glycerol transport via diffusion (extracellular to periplasm) (GLYCtex)
   Glycerol [extracellular space] <=> Glycerol [periplasm]
   Genes: WP_040285845.1

27. Guanosine transport via diffusion (extracellular to periplasm) (GSNtex)
   Guanosine [extracellular space] <=> Guanosine [periplasm]

28. H2O transport via diffusion (extracellular to periplasm) (H2Otex)
   H2O [extracellular space] <=> H2O [periplasm]
   Genes: WP_040285845.1 (can also be spontaneous)

29. H2s transport via diffusion (extracellular to periplasm) (H2Stex)
   Hydrogen sulfide [extracellular space] <=> Hydrogen sulfide [periplasm]

30. Hydrogen transport via diffusion (extracellular to periplasm) (H2tex)
   H2 [extracellular space] <=> H2 [periplasm]
   Genes: WP_040285845.1

31. Mercury (Hg+2) transport via diffusion (extracellular to periplasm) (HG2tex)
   Hg2+ [extracellular space] <=> Hg2+ [periplasm]

32. 3-(3-hydroxyphenyl)propionate transport via diffusion (extracellular to periplasm) (HPPPNtex)
   3-(3-hydroxy-phenyl)propionate [extracellular space] <=> 3-(3-hydroxy-phenyl)propionate [periplasm]

33. Proton transport via diffusion (extracellular to periplasm) (Htex)
   H+ [extracellular space] <=> H+ [periplasm]
   Genes: WP_040285845.1

34. Hypoxanthine transport via diffusion (extracellular to periplasm) (HYXNtex)
   Hypoxanthine [extracellular space] <=> Hypoxanthine [periplasm]
   Genes: WP_040285845.1

35. L-isoleucine transport via diffusion (extracellular to periplasm) (ILEtex)
   L-Isoleucine [extracellular space] <=> L-Isoleucine [periplasm]
   Genes: WP_040285845.1

36. Potassium transport via diffusion (extracellular to periplasm) (Ktex)
   Potassium [extracellular space] <=> Potassium [periplasm]
   Genes: WP_040285845.1

37. L-leucine transport via diffusion (extracellular to periplasm) (LEUtex)
   L-Leucine [extracellular space] <=> L-Leucine [periplasm]
   Genes: WP_040285845.1

38. L-lysine transport via diffusion (extracellular to periplasm) (LYStex)
   L-Lysine [extracellular space] <=> L-Lysine [periplasm]
   Genes: WP_040285845.1

39. Melibiose transport via diffusion (extracellular to periplasm) (MELIBtex)
   Melibiose [extracellular space] <=> Melibiose [periplasm]

40. Methanol transport via diffusion (extracellular to periplasm) (MEOHtex)
   Methanol [extracellular space] <=> Methanol [periplasm]
   Genes: WP_040285845.1

41. Magnesium (Mg+2) transport via diffusion (extracellular to periplasm) (MG2tex)
   Magnesium [extracellular space] <=> Magnesium [periplasm]
   Genes: WP_040285845.1

42. Molybdate transport via diffusion (extracellular to periplasm) (MOBDtex)
   Molybdate [extracellular space] <=> Molybdate [periplasm]
   Genes: WP_040285845.1

43. Sodium transport via diffusion (extracellular to periplasm) (NAtex)
   Sodium [extracellular space] <=> Sodium [periplasm]
   Genes: WP_040285845.1

44. Ammonia transport via diffusion (extracellular to periplasm) (NH4tex)
   Ammonium [extracellular space] <=> Ammonium [periplasm]
   Genes: WP_040285845.1 (can also be spontaneous)

45. Nickel transport via diffusion (extracellular to periplasm) (NI2tex)
   Nickel [extracellular space] <=> Nickel [periplasm]
   Genes: WP_040285845.1

46. Nitrite transport via diffusion (extracellular to periplasm) (NO2tex)
   Nitrite [extracellular space] <=> Nitrite [periplasm]
   Genes: WP_040285845.1

47. Nitrate transport via diffusion (extracellular to periplasm) (NO3tex)
   Nitrate [extracellular space] <=> Nitrate [periplasm]
   Genes: WP_040285845.1

48. Octanoate transport via diffusion (extracellular to periplasm) (OCTAtex)
   Octanoate (n-C8:0) [extracellular space] <=> Octanoate (n-C8:0) [periplasm]

49. Phosphate transport via diffusion (extracellular to periplasm) (PItex)
   Phosphate [extracellular space] <=> Phosphate [periplasm]
   Genes: WP_040285845.1

50. Pantothenate transport via diffusion (extracellular to periplasm) (PNTOtex)
   (R)-Pantothenate [extracellular space] <=> (R)-Pantothenate [periplasm]

51. Propionate transport via diffusion (PPAtex)
   Propionate (n-C3:0) [extracellular space] <=> Propionate (n-C3:0) [periplasm]
   Genes: WP_040285845.1

52. 3-phenylpropionate transport via diffusion (extracellular to periplasm) (PPPNtex)
   Phenylpropanoate [extracellular space] <=> Phenylpropanoate [periplasm]

53. L-Prolinylglycine transport via diffusion (extracellular to periplasm) (PROGLYtex)
   L-Prolinylglycine [extracellular space] <=> L-Prolinylglycine [periplasm]

54. Putrescine transport via diffusion (extracellular to periplasm) (PTRCtex)
   Putrescine [extracellular space] <=> Putrescine [periplasm]

55. Pyruvate transport via diffusion (extracellular to periplasm) (PYRtex)
   Pyruvate [extracellular space] <=> Pyruvate [periplasm]
   Genes: WP_040285845.1

56. L-serine transport via diffusion (extracellular to periplasm) (SERtex)
   L-Serine [extracellular space] <=> L-Serine [periplasm]

57. Sulfite transport via diffusion (extracellular to periplasm) (SO3tex)
   Sulfite [extracellular space] <=> Sulfite [periplasm]
   Genes: WP_040285845.1

58. Sulfate transport via diffusion (extracellular to periplasm) (SO4tex)
   Sulfate [extracellular space] <=> Sulfate [periplasm]
   Genes: WP_040285845.1

59. Sucrose transport transport via diffusion (extracellular to periplasm) (SUCRtex)
   Sucrose [extracellular space] <=> Sucrose [periplasm]

60. Taurine transport via diffusion (extracellular to periplasm) (TAURtex)
   Taurine [extracellular space] <=> Taurine [periplasm]
   Genes: WP_040285845.1

61. L-threonine transport via diffusion (extracellular to periplasm) (THRtex)
   L-Threonine [extracellular space] <=> L-Threonine [periplasm]

62. Thiosulfate transport via diffusion (extracellular to periplasm) (TSULtex)
   Thiosulfate [extracellular space] <=> Thiosulfate [periplasm]
   Genes: WP_040285845.1

63. L-valine transport via diffusion (extracellular to periplasm) (VALtex)
   L-Valine [extracellular space] <=> L-Valine [periplasm]
   Genes: WP_040285845.1

64. Zinc (Zn+2) transport via diffusion (extracellular to periplasm) (Zn2tex)
   Zinc [extracellular space] <=> Zinc [periplasm]
   Genes: WP_040285845.1